Glycolysis in Salipiger thiooxidans

Class: Carbohydrate degradation. Proteins placed by automatic annotation (unreviewed entries).

Sub-pathway: D-glyceraldehyde 3-phosphate and glycerone phosphate from D-glucose
Step 2 of 4: glucose-6-phosphate isomerase (EC 5.3.1.9). Genes: pgi (SAMN04488105_10958, A0A1G7GKM5)
  alpha-D-glucose 6-phosphate = beta-D-fructose 6-phosphate [RHEA:11816]
Step 4 of 4: fructose-bisphosphate aldolase (EC 4.1.2.13). Genes: SAMN04488105_10164 (A0A1G7ACE7)
  beta-D-fructose 1,6-bisphosphate = D-glyceraldehyde 3-phosphate + dihydroxyacetone phosphate [RHEA:14729]

Sub-pathway: D-glyceraldehyde 3-phosphate from glycerone phosphate
Step 1 of 1: triose-phosphate isomerase (EC 5.3.1.1). Genes: tpiA (SAMN04488105_11053, A0A1G7H4Q7)
  D-glyceraldehyde 3-phosphate = dihydroxyacetone phosphate [RHEA:18585]

Sub-pathway: pyruvate from D-glyceraldehyde 3-phosphate
Step 2 of 5: phosphoglycerate kinase (EC 2.7.2.3). Genes: pgk (SAMN04488105_11085, A0A1G7H682)
  (2R)-3-phosphoglycerate + ATP = (2R)-3-phospho-glyceroyl phosphate + ADP [RHEA:14801]
Step 3 of 5: phosphoglycerate mutase (2,3-diphosphoglycerate-dependent) (EC 5.4.2.11); phosphoglycerate mutase (2,3-diphosphoglycerate-independent) (EC 5.4.2.12). Genes: gpmI (SAMN04488105_103297, A0A1G7CQX9)
  (2R)-2-phosphoglycerate = (2R)-3-phosphoglycerate [RHEA:15901]
Step 4 of 5: phosphopyruvate hydratase (EC 4.2.1.11). Genes: eno (SAMN04488105_109189, A0A1G7GTF9)
  (2R)-2-phosphoglycerate = phosphoenolpyruvate + H2O [RHEA:10164]
Step 5 of 5: pyruvate kinase (EC 2.7.1.40). Genes: SAMN04488105_11335 (A0A1G7ILN0)
  pyruvate + ATP = phosphoenolpyruvate + ADP + H(+) [RHEA:18157]

Not placed at a step:
Other members. Genes: SAMN04488105_104204 (A0A1G7DFW0), SAMN04488105_110192 (A0A1G7HBA7)
